A KEGG organism pathway
Organism: Parasedimentitalea psychrophila (Prokaryotes > Bacteria > Alphaproteobacteria > Parasedimentitalea)
The steps and any description are KEGG's general ones. This genome's genes are matched to them by orthology.

## Reaction sequence 1
(1) D-Galactonate => 2-Dehydro-3-deoxy-D-galactonate. D-Galactonate <=> 2-Dehydro-3-deoxy-D-galactonate + H2O (R03033, EC 4.2.1.6). Catalysed by galactonate dehydratase: QPJ95_04340.
(2) 2-Dehydro-3-deoxy-D-galactonate => 2-Dehydro-3-deoxy-6-phospho-D-galactonate. ATP + 2-Dehydro-3-deoxy-D-galactonate <=> ADP + 2-Dehydro-3-deoxy-6-phospho-D-galactonate (R03387, EC 2.7.1.58). Catalysed by 2-dehydro-3-deoxygalactonokinase: QPJ95_01515.
(3) 2-Dehydro-3-deoxy-6-phospho-D-galactonate => D-Glyceraldehyde 3-phosphate. 2-Dehydro-3-deoxy-6-phospho-D-galactonate <=> Pyruvate + D-Glyceraldehyde 3-phosphate (R01064, EC 4.1.2.21). Catalysed by 2-dehydro-3-deoxyphosphogalactonate aldolase: QPJ95_01520.
(4) D-Glyceraldehyde 3-phosphate => 3-Phospho-D-glyceroyl phosphate. D-Glyceraldehyde 3-phosphate + Orthophosphate + NAD+ <=> 3-Phospho-D-glyceroyl phosphate + NADH + H+ (R01061, EC 1.2.1.12). Catalysed by glyceraldehyde 3-phosphate dehydrogenase (phosphorylating): gap (QPJ95_03675), QPJ95_12340, gap (QPJ95_21040).
(5) 3-Phospho-D-glyceroyl phosphate => 3-Phospho-D-glycerate. ATP + 3-Phospho-D-glycerate <=> ADP + 3-Phospho-D-glyceroyl phosphate (R01512, EC 2.7.2.3). Catalysed by phosphoglycerate kinase: QPJ95_16980.

## Reaction sequence 2 (genes listed for only part of it)
(1) D-Galactose <=> alpha-D-Galactose (R10619, EC 5.1.3.3). Catalysed by aldose 1-epimerase: QPJ95_03620.
(2) alpha-D-Galactose => alpha-D-Galactose 1-phosphate. Reaction R01092. No gene is listed for this step.
(3) alpha-D-Galactose 1-phosphate + UDP-glucose <=> UDP-alpha-D-galactose + D-Glucose 1-phosphate. Reaction R00955. No gene is listed for this step.
(4) UDP-alpha-D-galactose <=> UDP-glucose. UDP-glucose <=> UDP-alpha-D-galactose (R00291, EC 5.1.3.2). Catalysed by UDP-glucose 4-epimerase: galE (QPJ95_08180).

## Further reactions
- D-Tagatose 6-phosphate <=> D-Fructose 6-phosphate (R11623, EC 5.1.3.40). Catalysed by D-tagatose 6-phosphate 4-epimerase: QPJ95_02385.
- D-Galactose => D-Galactono-1,4-lactone. D-Galactose + NAD+ <=> D-Galactono-1,4-lactone + NADH + H+ (R01094, EC 1.1.1.48). Catalysed by galactose dehydrogenase: QPJ95_01510.
- D-Galactose => D-Galactono-1,4-lactone. D-Galactose + NADP+ <=> D-Galactono-1,4-lactone + NADPH + H+ (R01097, EC 1.1.1.120, 1.1.1.48). Catalysed by galactose dehydrogenase: QPJ95_01510.
- alpha-D-Glucose <=> alpha-D-Glucose 6-phosphate. ATP + alpha-D-Glucose <=> ADP + alpha-D-Glucose 6-phosphate (R01786, EC 2.7.1.2). Catalysed by glucokinase: QPJ95_12290.
- Galactan => D-Galactose. Galactan + H2O <=> D-Galactose + Galactan (R01105, EC 3.2.1.23). Catalysed by beta-galactosidase: QPJ95_01530.
- alpha-D-Galactosyl-(1->3)-1D-myo-inositol <=> D-Galactose + myo-Inositol. alpha-D-Galactosyl-(1->3)-1D-myo-inositol + H2O <=> myo-Inositol + D-Galactose (R01194, EC 3.2.1.22). Catalysed by alpha-galactosidase: QPJ95_01505.
- Raffinose => Sucrose. Raffinose + H2O <=> D-Galactose + Sucrose (R01103, EC 3.2.1.22). Catalysed by alpha-galactosidase: QPJ95_01505.
- Sucrose => D-Glucose + D-Fructose. Sucrose + H2O <=> D-Fructose + D-Glucose (R00801, EC 3.2.1.20). Catalysed by alpha-glucosidase: QPJ95_23555.
- Melibiose => D-Galactose + D-Glucose. Melibiose + H2O <=> D-Galactose + D-Glucose (R01101, EC 3.2.1.22). Catalysed by alpha-galactosidase: QPJ95_01505.
- Stachyose => D-Galactose + Raffinose. Stachyose + H2O <=> Raffinose + D-Galactose (R03634, EC 3.2.1.22). Catalysed by alpha-galactosidase: QPJ95_01505.
- D-Gal alpha 1->6D-Gal alpha 1->6D-Glucose => Melibiose + D-Galactose. D-Gal alpha 1->6D-Gal alpha 1->6D-Glucose + H2O <=> D-Galactose + Melibiose (R05549, EC 3.2.1.22). Catalysed by alpha-galactosidase: QPJ95_01505.
- D-Glucose 1-phosphate <=> UDP-glucose. UTP + D-Glucose 1-phosphate <=> Diphosphate + UDP-glucose (R00289, EC 2.7.7.9). Catalysed by UTP--glucose-1-phosphate uridylyltransferase: galU (QPJ95_08175).
- D-Glucose 1-phosphate <=> alpha-D-Glucose 6-phosphate (R00959, EC 5.4.2.2). Catalysed by phosphomannomutase / phosphoglucomutase: QPJ95_12625.
- 3-beta-D-Galactosyl-sn-glycerol <=> Glycerol + D-Galactose. 3-beta-D-Galactosyl-sn-glycerol + H2O <=> D-Galactose + Glycerol (R01104, EC 3.2.1.22). Catalysed by alpha-galactosidase: QPJ95_01505.
- Epimelibiose <=> D-Mannose + D-Galactose. Epimelibiose + H2O <=> D-Mannose + D-Galactose (R01329, EC 3.2.1.22). Catalysed by alpha-galactosidase: QPJ95_01505.
- Melibiitol <=> D-Sorbitol + D-Galactose. Melibiitol + H2O <=> D-Sorbitol + D-Galactose (R02926, EC 3.2.1.22). Catalysed by alpha-galactosidase: QPJ95_01505.
- D-Galactosamine 6-phosphate => D-Tagatose 6-phosphate. D-Galactosamine 6-phosphate + H2O <=> D-Tagatose 6-phosphate + Ammonia (R08365, EC 3.5.99.-). Catalysed by D-galactosamine 6-phosphate deaminase/isomerase: QPJ95_02395.

Name of this pathway: Galactose metabolism - Parasedimentitalea psychrophila
KEGG pathway ppso00052
Class: Metabolism > Carbohydrate metabolism

## Modules complete in this genome
- Galactonate degradation, De Ley-Doudoroff pathway, galactonate => glycerate-3P (M00552)
